A KEGG organism pathway
Organism: Armigeres subalbatus (Eukaryotes > Animals > Insects > Diptera)
The steps and any description are KEGG's general ones. This genome's genes are matched to them by orthology.

[Reactions]
  Succinate + Quinone => Fumarate + Hydroquinone. Quinone + Succinate <=> Hydroquinone + Fumarate (R02164, EC 1.3.5.1). Catalysed by succinate dehydrogenase (ubiquinone) flavoprotein subunit: 134225068; succinate dehydrogenase (ubiquinone) iron-sulfur subunit: SdhB (134218389); succinate dehydrogenase (ubiquinone) cytochrome b560 subunit: 134224673; succinate dehydrogenase (ubiquinone) membrane anchor subunit: SdhD (134206877).
  Ubiquinone + NADH + H+ => Ubiquinol + NAD+. Ubiquinone + NADH + H+ + 4 H+ <=> Ubiquinol + NAD+ + 4 H+ (R11945, EC 7.1.1.2). Catalysed by NADH dehydrogenase (ubiquinone) Fe-S protein 1: ND-75 (134207715); NADH dehydrogenase (ubiquinone) Fe-S protein 2: ND-49 (134217392); NADH dehydrogenase (ubiquinone) Fe-S protein 3: ND-30 (134210813); NADH dehydrogenase (ubiquinone) Fe-S protein 7: 134207440; NADH dehydrogenase (ubiquinone) Fe-S protein 8: ND-23 (134228167); NADH dehydrogenase (ubiquinone) flavoprotein 1: ND-51 (134212031); NADH dehydrogenase (ubiquinone) flavoprotein 2: ND-24 (134205294).
  Ubiquinone + Succinate <=> Ubiquinol + Fumarate (R13223, EC 1.3.5.1). Catalysed by succinate dehydrogenase (ubiquinone) flavoprotein subunit: 134225068; succinate dehydrogenase (ubiquinone) iron-sulfur subunit: SdhB.

[Other genes on the map]
  ND-18 (134210120): NADH dehydrogenase [ubiquinone] iron-sulfur protein 4, mitochondrial isoform X1 [K03937]
  ND-15 (134216605): uncharacterized protein LOC134216605 [K03938]
  ND-13A (134217608): probable NADH dehydrogenase [ubiquinone] iron-sulfur protein 6, mitochondrial [K03939]
  ND-MWFE (134215160): uncharacterized protein LOC134215160 [K03945]
  ND-B8 (134224721): NADH dehydrogenase [ubiquinone] 1 alpha subcomplex subunit 2 [K03946]
  134208321: cytochrome c oxidase subunit NDUFA4-like [K03948]
  ND-MLRQ (134208322): cytochrome c oxidase subunit NDUFA4 [K03948]
  ND-13B (134210678): NADH dehydrogenase [ubiquinone] 1 alpha subcomplex subunit 5 [K03949]
  ND-B14 (134205002): NADH dehydrogenase [ubiquinone] 1 alpha subcomplex subunit 6 [K03950]
  ND-B14.5A (134219419): NADH dehydrogenase [ubiquinone] 1 alpha subcomplex subunit 7 [K03951]
  ND-19 (134214858): NADH dehydrogenase [ubiquinone] 1 alpha subcomplex subunit 8 [K03952]
  ND-39 (134226130): LOW QUALITY PROTEIN: NADH dehydrogenase [ubiquinone] 1 alpha subcomplex subunit 9, mitochondrial [K03953]
  ND-42 (134227745): NADH dehydrogenase [ubiquinone] 1 alpha subcomplex subunit 10, mitochondrial [K03954]
  ND-ACP (134220599): acyl carrier protein, mitochondrial isoform X1 [K03955]
  ND-B14.7 (134210746): uncharacterized protein LOC134210746 [K03956]
  ND-B17.2 (134212542): probable NADH dehydrogenase [ubiquinone] 1 alpha subcomplex subunit 12 [K11352]
  ND-B16.6 (134216945): NADH dehydrogenase [ubiquinone] 1 alpha subcomplex subunit 13 [K11353]
  ND-MNLL (134223491): NADH dehydrogenase [ubiquinone] 1 beta subcomplex subunit 1 [K03957]
  134228153: uncharacterized protein LOC134228153 [K03958]
  ND-B12 (134225308): NADH dehydrogenase [ubiquinone] 1 beta subcomplex subunit 3 [K03959]
  ND-B15 (134223590): uncharacterized protein LOC134223590 [K03960]
  ND-SGDH (134217544): NADH dehydrogenase [ubiquinone] 1 beta subcomplex subunit 5, mitochondrial [K03961]
  ND-B17 (134212193): uncharacterized protein LOC134212193 [K03962]
  134202190: NADH dehydrogenase [ubiquinone] 1 beta subcomplex subunit 7-like [K03963]
  134204292: NADH dehydrogenase [ubiquinone] 1 beta subcomplex subunit 7-like [K03963]
  134218042: NADH dehydrogenase [ubiquinone] 1 beta subcomplex subunit 7-like [K03963]
  ND-ASHI (134226715): NADH dehydrogenase [ubiquinone] 1 beta subcomplex subunit 8, mitochondrial [K03964]
  ND-B22 (134213271): NADH dehydrogenase [ubiquinone] 1 beta subcomplex subunit 9 [K03965]
  ND-PDSW (134212247): NADH dehydrogenase [ubiquinone] 1 beta subcomplex subunit 10 [K03966]
  NP15.6 (134214255): NADH dehydrogenase [ubiquinone] 1 beta subcomplex subunit 11, mitochondrial [K11351]
  ND-B14.5B (134204377): NADH dehydrogenase [ubiquinone] 1 subunit C2 [K03968]
  RFeSP (134212593): cytochrome b-c1 complex subunit Rieske, mitochondrial isoform X1 [K00411; EC 7.1.1.8]
  Cyt-c1 (134211378): cytochrome c1, heme protein, mitochondrial [K00413]
  UQCR-C2 (134208882): cytochrome b-c1 complex subunit 2, mitochondrial [K00415]
  UQCR-11 (134226433): cytochrome b-c1 complex subunit 6, mitochondrial [K00416]
  134202902: cytochrome b-c1 complex subunit 7-like [K00417]
  134204750: cytochrome b-c1 complex subunit 7-like [K00417]
  134224157: cytochrome b-c1 complex subunit 7-like [K00417]
  UQCR-Q (134226307): cytochrome b-c1 complex subunit 8 [K00418]
  ox (134219328): cytochrome b-c1 complex subunit 9 [K00419]
  UQCR-6.4 (134224846): cytochrome b-c1 complex subunit 10 [K00420]
  Cox10 (134216231): protoheme IX farnesyltransferase, mitochondrial [K02257; EC 2.5.1.141]
  134212649: cytochrome c oxidase subunit 4 isoform 1, mitochondrial-like [K02263]
  134223730: cytochrome c oxidase subunit 5A, mitochondrial-like [K02264]
  COX5A (134227424): cytochrome c oxidase subunit 5A, mitochondrial [K02264]
  134210477: cytochrome c oxidase subunit 5B, mitochondrial-like [K02265]
  134212647: cytochrome c oxidase subunit 5B, mitochondrial-like [K02265]
  134222927: cytochrome c oxidase subunit 5B, mitochondrial-like [K02265]
  levy (134217131): cytochrome c oxidase subunit 6A2, mitochondrial [K02266]
  134223198: cytochrome c oxidase subunit 6A1, mitochondrial-like [K02266]
  134210795: cytochrome c oxidase subunit 6B1-like [K02267]
  134210796: cytochrome c oxidase subunit 6B1-like [K02267]
  134210797: cytochrome c oxidase subunit 6B1-like [K02267]
  134210798: cytochrome c oxidase subunit 6B1-like [K02267]
  134216286: cytochrome c oxidase subunit 6C-1-like [K02268]
  COX7A (134212374): cytochrome c oxidase subunit 7A, mitochondrial [K02270]
  134213875: cytochrome c oxidase subunit 7A1, mitochondrial-like [K02270]
  134210139: cytochrome c oxidase subunit 7C, mitochondrial-like [K02272]
  Cox11 (134220178): cytochrome c oxidase assembly protein COX11, mitochondrial [K02258]
  134226586: cytochrome c oxidase assembly protein COX15 homolog [K02259; EC 1.17.99.9]
  Cox17 (134215668): cytochrome c oxidase copper chaperone [K02260]
  134220216: cytochrome c-2 [K08738]
  blw (134211520): ATP synthase subunit alpha, mitochondrial [K02132]
  134202514: ATP synthase subunit beta, mitochondrial [K02133; EC 7.1.2.2]
  134223521: ATP synthase subunit beta, mitochondrial-like [K02133; EC 7.1.2.2]
  134224957: ATP synthase subunit beta, mitochondrial-like [K02133; EC 7.1.2.2]
  134211929: ATP synthase subunit gamma, mitochondrial-like [K02136]
  134211947: ATP synthase subunit gamma, mitochondrial-like [K02136]
  134204337: ATP synthase subunit delta, mitochondrial-like [K02134]
  sun (134205488): protein stunted [K02135]
  134202086: ATP synthase subunit b, mitochondrial-like [K02127]
  134225759: ATP synthase subunit b, mitochondrial-like [K02127]
  ATPsynC (134207663): ATP synthase lipid-binding protein, mitochondrial [K02128]
  ATPsynD (134227743): ATP synthase subunit d, mitochondrial [K02138]
  134214727: ATP synthase subunit e, mitochondrial-like [K02129]
  ATPsynF (134220662): putative ATP synthase subunit f, mitochondrial [K02130]
  ATPsynG (134213843): ATP synthase subunit g, mitochondrial [K02140]
  ATPsynCF6 (134220169): ATP synthase-coupling factor 6, mitochondrial [K02131]
  134224019: V-type proton ATPase catalytic subunit A [K02145; EC 7.1.2.2]
  Vha55 (134204947): V-type proton ATPase subunit B [K02147]
  Vha44 (134217440): V-type proton ATPase subunit C [K02148]
  Vha36-1 (134227199): V-type proton ATPase subunit D 1 [K02149]
  Vha26 (134219514): V-type proton ATPase subunit E [K02150]
  134202488: V-type proton ATPase subunit F [K02151]
  134226134: V-type proton ATPase subunit F [K02151]
  134215254: V-type proton ATPase subunit G-like [K02152]
  134226638: V-type proton ATPase subunit G-like [K02152]
  134213836: V-type proton ATPase subunit H-like isoform X1 [K02144]
  134205312: V-type proton ATPase 116 kDa subunit a 1-like isoform X1 [K02154]
  134223735: V-type proton ATPase 116 kDa subunit a 1-like [K02154]
  134223977: V-type proton ATPase 116 kDa subunit a 1-like isoform X1 [K02154]
  Vha16-1 (134223270): V-type proton ATPase 16 kDa proteolipid subunit c [K02155]
  134213304: V-type proton ATPase 21 kDa proteolipid subunit c''-like [K03661]
  VhaAC39-1 (134206182): V-type proton ATPase subunit d 1 [K02146]
  134227320: V-type proton ATPase subunit e-like [K02153]
  VhaAC45 (134219822): V-type proton ATPase subunit S1 [K03662]
  134203270: inorganic pyrophosphatase-like [K11726; EC 3.6.1.1]
  134205056: inorganic pyrophosphatase-like isoform X1 [K11726; EC 3.6.1.1]
  134205850: inorganic pyrophosphatase-like isoform X1 [K11726; EC 3.6.1.1]

This pathway is Oxidative phosphorylation - Armigeres subalbatus.
KEGG pathway asua00190
Class: Metabolism > Energy metabolism

[Modules complete in this genome]
  NADH dehydrogenase (ubiquinone) Fe-S protein/flavoprotein complex, mitochondria (M00143)
  Succinate dehydrogenase (ubiquinone) (M00148)
  V-type ATPase, eukaryotes (M00160)
